(R)-pantothenate biosynthesis in Cellulomonas uda

Class: Cofactor biosynthesis. Proteins placed by automatic annotation (unreviewed entries).

Sub-pathway: (R)-pantoate from 3-methyl-2-oxobutanoate
Step 1 of 2: 3-methyl-2-oxobutanoate hydroxymethyltransferase (EC 2.1.2.11). Genes: panB (CUD01_13520, A0A4Y3KD28)
  (6R)-5,10-methylene-5,6,7,8-tetrahydrofolate + 3-methyl-2-oxobutanoate + H2O = 2-dehydropantoate + (6S)-5,6,7,8-tetrahydrofolate [RHEA:11824]

Sub-pathway: beta-alanine from L-aspartate
Step 1 of 1: aspartate 1-decarboxylase (EC 4.1.1.11). Genes: panD (CUD01_26640, A0A4Y3KH02)
  L-aspartate + H(+) = beta-alanine + CO2 [RHEA:19497]

Sub-pathway: (R)-pantothenate from (R)-pantoate and beta-alanine
Step 1 of 1: pantoate--beta-alanine ligase (AMP-forming) (EC 6.3.2.1). Genes: panC (CUD01_26650, A0A4Y3KCS3)
  (R)-pantoate + beta-alanine + ATP = (R)-pantothenate + AMP + diphosphate + H(+) [RHEA:10912]
